Mitotic G1 phase and G1/S transition

Organism: Gallus gallus
Source: Reactome R-GGA-453279

Inferred computationally, by protein orthology, from the curated human pathway; names of forms and residue numbers follow that pathway's proteins.

PMID: 1828392, 15838516, 9190208, 11719808, 7859739, 8741839, 8246996, 9508775, 23842645, 1828394, 8001816, 9724731, 10773440, 17244524, 1828393, 8078588, 9448290, 8259215, 8497257

Part of: Cell Cycle, Mitotic
Contains the pathways:
- G1 Phase (followed by: G1/S Transition)
- G1/S Transition
- G0 and Early G1

Members (sub-pathways included) (102): ABL1, ADRM1, AKT1, CABLES1, CC2D1B, CCNA1, CCNA2, CCND1, CCND2, CCND3, CCNE1, CCNE2, CCNH, CDC25A, CDC45, CDC6, CDC7, CDK2, CDK6, CDK7, CDKN1A, CDKN1B, CDKN1C, CDKN2B, CDKN2C, CDT1, CKS1B, CUL1, DBF4, DYRK1A, E2F1, E2F2, E2F3, E2F4, E2F5, GMNN, HDAC1, JAK2, LIN37, LIN52, LIN54, LIN9, LYN, MCM10, MCM2, MCM3, MCM4, MCM6, MCM8, MNAT1, ORC2, ORC3, ORC4, ORC5, ORC6, POLA1, POLA2, POLE, POLE2, POLE3, POLE4, PRIM1, PRIM2, PSMA1, PSMA2, PSMA5, PSMA6, PSMA7, PSMB1, PSMB4, PSMC1, PSMC3, PSMC5, PSMC6, PSMD1, PSMD11, PSMD12, PSMD13, PSMD14, PSMD2, PSMD3, PSMD6, PSMD7, PSMD8, RB1, RBBP4, RBL1, RBL2, RCJMB04_10d20, RCJMB04_2j13, RCJMB04_6b22, RPA1, RPA2, RPA3, RPS27A, SKP2, SRC, TFDP2, TFDP3, UBA52, WEE1, cpsmb7